# Serine--tRNA ligase, cytoplasmic (LP20978p, SerRS, UniProt Q9VQL1)

Organism: Drosophila melanogaster
EC: 6.1.1.11

## Reactions catalysed
L-Serine + Adenosine triphosphate + L-Seryl-tRNA => Adenosine monophosphate + L-Seryl-tRNA(Ser) + Pyrophosphate